Pathway: Biosynthesis of siderophore group nonribosomal peptides - Xenorhabdus hominickii
KEGG pathway xho01053
Organism: Xenorhabdus hominickii (Prokaryotes > Bacteria > Enterobacteria > Xenorhabdus)
Projected from a reference pathway through KEGG orthologs, so not all of it need apply to this organism.
Class: Metabolism > Metabolism of terpenoids and polyketides

[Reactions]
Chorismate <=> Isochorismate (R01717, EC 5.4.4.2). Catalysed by isochorismate synthase: A9255_12810.
Isochorismate => (2S,3S)-2,3-Dihydro-2,3-dihydroxybenzoate. Isochorismate + H2O <=> (2S,3S)-2,3-Dihydro-2,3-dihydroxybenzoate + Pyruvate (R03037, EC 3.3.2.1). Catalysed by bifunctional isochorismate lyase / aryl carrier protein: A9255_12820.
(2S,3S)-2,3-Dihydro-2,3-dihydroxybenzoate => 2,3-Dihydroxybenzoate. (2S,3S)-2,3-Dihydro-2,3-dihydroxybenzoate + NAD+ <=> 2,3-Dihydroxybenzoate + NADH + H+ (R01505, EC 1.3.1.28). Catalysed by 2,3-dihydro-2,3-dihydroxybenzoate dehydrogenase: A9255_10770, A9255_12825.
2,3-Dihydroxybenzoate => Enterochelin. 6 ATP + 3 2,3-Dihydroxybenzoate + 3 L-Serine <=> Enterochelin + 6 AMP + 6 Diphosphate (R07644, EC 6.3.2.14). Catalysed by bifunctional isochorismate lyase / aryl carrier protein: A9255_12820; enterobactin synthetase component D / holo-[acyl-carrier protein] synthase: A9255_11295; 2,3-dihydroxybenzoate---[aryl-carrier protein] ligase: entE (A9255_12815).

[Other genes on the map]
A9255_04870: salicylate synthase [K04783; EC 6.3.2.-]
A9255_04890: non-ribosomal peptide synthetase [K04784]
A9255_04880: hypothetical protein [K04785]
A9255_04885: non-ribosomal peptide synthetase [K04786]
